Drug metabolism - cytochrome P450 in unclassified Paraeggerthella (metagenomic species pangenome msp_1472c)
Subsystem of Gut microbiome atlas model msp_1472c, a genome-scale metabolic model of unclassified Paraeggerthella (metagenomic species pangenome msp_1472c). It holds 3 reactions.
The model file names no subsystems; reactions are grouped by the subsystem or pathway that their identifiers have in BiGG, VMH, KEGG or MetaCyc, so a group may be only a fragment of its pathway.

1. didemethylcitalopram:oxygen, EC 1.4.3.4
   H2O + O2 + Didemethylcitalopram -> NH3 + H2O2 + Citalopram aldehyde  (cytosol)

2. Citalopram:oxygen oxidoreductase(deaminating)(flavin-containing), EC 1.4.3.4
   H2O + O2 + Citalopram -> H2O2 + (CH3)2NH + Citalopram aldehyde  (cytosol)

3. Demethylcitalopram:oxygen, EC 1.4.3.4
   H2O + O2 + Demethylcitalopram -> H2O2 + Methanamine + Citalopram aldehyde  (cytosol)